Organism: Capsicum annuum
Source: MapMan bin assignment (PLAZA 5.0)

Genes assigned to this bin (17):
CAN.G106.5, CAN.G1175.15, CAN.G1344.21, CAN.G1364.7, CAN.G1583.8, CAN.G172.5, CAN.G19.17, CAN.G208.84, CAN.G327.14, CAN.G36.3, CAN.G480.12, CAN.G480.13, CAN.G480.15, CAN.G485.18, CAN.G78.82, CAN.G825.23, CAN.G937.9

MapMan bin: Protein modification > phosphorylation > TKL protein kinase superfamily > RLCK-IX receptor-like protein kinase families > receptor-like protein kinase (RLCK-IXb)
Identifier: 18.4.1.39.2
Parent bin: Protein modification > phosphorylation > TKL protein kinase superfamily > RLCK-IX receptor-like protein kinase families
